A KEGG organism pathway
Organism: Geomonas oryzisoli (Prokaryotes > Bacteria > Thermodesulfobacteriota > Geomonas)
Projected from a reference pathway through KEGG orthologs, so not all of it need apply to this organism.
Only part of this genome's gene assignments is listed here.

Reaction sequence 1
1. Pyruvate + Thiamin diphosphate => 2-(alpha-Hydroxyethyl)thiamine diphosphate. Pyruvate + Thiamin diphosphate <=> 2-(alpha-Hydroxyethyl)thiamine diphosphate + CO2 (R00014, EC 1.2.4.1). Catalysed by pyruvate dehydrogenase E1 component subunit alpha: pdhA (KP004_01500), pdhA (KP004_10245); pyruvate dehydrogenase E1 component subunit beta: KP004_01505, KP004_10225.
2. 2-(alpha-Hydroxyethyl)thiamine diphosphate + Enzyme N6-(lipoyl)lysine <=> [Dihydrolipoyllysine-residue acetyltransferase] S-acetyldihydrolipoyllysine + Thiamin diphosphate (R03270, EC 1.2.4.1). Catalysed by pyruvate dehydrogenase E1 component subunit alpha: pdhA; pyruvate dehydrogenase E1 component subunit beta: KP004_01505, KP004_10225.
3. [Dihydrolipoyllysine-residue acetyltransferase] S-acetyldihydrolipoyllysine <=> Acetyl-CoA + Enzyme N6-(dihydrolipoyl)lysine. Acetyl-CoA + Enzyme N6-(dihydrolipoyl)lysine <=> CoA + [Dihydrolipoyllysine-residue acetyltransferase] S-acetyldihydrolipoyllysine (R02569, EC 2.3.1.12). Catalysed by pyruvate dehydrogenase E2 component (dihydrolipoyllysine-residue acetyltransferase): KP004_01510, KP004_10220.
Alternative to steps 1-3: Pyruvate => Acetyl-CoA. Pyruvate + CoA + NAD+ <=> Acetyl-CoA + CO2 + NADH + H+ (R00209, EC 1.2.1.104). Catalysed by pyruvate dehydrogenase E1 component subunit alpha: pdhA; pyruvate dehydrogenase E1 component subunit beta: KP004_01505, KP004_10225; dihydrolipoyl dehydrogenase: lpdA (KP004_02825); pyruvate dehydrogenase E2 component (dihydrolipoyllysine-residue acetyltransferase): KP004_01510, KP004_10220. Alternatively: 2 Reduced ferredoxin + Acetyl-CoA + CO2 + 2 H+ <=> 2 Oxidized ferredoxin + Pyruvate + CoA (R01196, EC 1.2.7.1, 1.2.7.11). Catalysed by 2-oxoglutarate/2-oxoacid ferredoxin oxidoreductase subunit alpha: KP004_05160, KP004_06250; 2-oxoglutarate/2-oxoacid ferredoxin oxidoreductase subunit beta: KP004_05165, KP004_06255; pyruvate-ferredoxin/flavodoxin oxidoreductase: nifJ (KP004_04360), nifJ (KP004_19435), nifJ (KP004_20615). Alternatively: Pyruvate + CoA + Oxidized flavodoxin <=> Acetyl-CoA + CO2 + Reduced flavodoxin (R10866, EC 1.2.8.1). Catalysed by pyruvate-ferredoxin/flavodoxin oxidoreductase: nifJ.
4. Enzyme N6-(dihydrolipoyl)lysine <=> Enzyme N6-(lipoyl)lysine. Enzyme N6-(dihydrolipoyl)lysine + NAD+ <=> Enzyme N6-(lipoyl)lysine + NADH + H+ (R07618, EC 1.8.1.4). Catalysed by dihydrolipoyl dehydrogenase: lpdA.

Reaction sequence 2
1. Acetyl-CoA <=> Acetyl phosphate. Acetyl-CoA + Orthophosphate <=> CoA + Acetyl phosphate (R00230, EC 2.3.1.8). Catalysed by phosphate acetyltransferase: pta (KP004_10335).
2. Acetyl phosphate <=> Acetate. ATP + Acetate <=> ADP + Acetyl phosphate (R00315, EC 2.7.2.1). Catalysed by acetate kinase: KP004_00795, KP004_10340.

Reaction sequence 3
1. Phosphoenolpyruvate + CO2 => Oxaloacetate. Orthophosphate + Oxaloacetate <=> H2O + Phosphoenolpyruvate + CO2 (R00345, EC 4.1.1.31). Catalysed by phosphoenolpyruvate carboxylase: KP004_20955.
2. Oxaloacetate <=> (S)-Malate. (S)-Malate + NAD+ <=> Oxaloacetate + NADH + H+ (R00342, EC 1.1.1.37). Catalysed by malate dehydrogenase: mdh (KP004_06240).

Reaction sequence 4
1. (S)-Malate <=> Pyruvate + CO2. (S)-Malate + NADP+ <=> Pyruvate + CO2 + NADPH + H+ (R00216, EC 1.1.1.40). Catalysed by malate dehydrogenase (oxaloacetate-decarboxylating)(NADP+): KP004_04340, KP004_11230.
2. Pyruvate <=> Phosphoenolpyruvate. ATP + Pyruvate + Orthophosphate <=> AMP + Phosphoenolpyruvate + Diphosphate (R00206, EC 2.7.9.1). Catalysed by pyruvate, orthophosphate dikinase: ppdK (KP004_02500).

Further reactions
Phosphoenolpyruvate => Pyruvate. ATP + Pyruvate <=> ADP + Phosphoenolpyruvate (R00200, EC 2.7.1.40). Catalysed by pyruvate kinase: pyk (KP004_04425).
Acetyl phosphate => Acetate. Acetyl phosphate + H2O <=> Acetate + Orthophosphate (R00317, EC 3.6.1.7). Catalysed by acylphosphatase: KP004_03480.
Acetyl-CoA => Acetate. Acetyl-CoA + H2O <=> CoA + Acetate (R00227, EC 3.1.2.1). Catalysed by acetyl-CoA hydrolase: KP004_01545, KP004_18680.
Acetyl-CoA => Acetoacetyl-CoA. 2 Acetyl-CoA <=> CoA + Acetoacetyl-CoA (R00238, EC 2.3.1.9). Catalysed by acetyl-CoA C-acetyltransferase: KP004_12955.
Acetyl-CoA => (R)-2-Hydroxybutane-1,2,4-tricarboxylate. Acetyl-CoA + H2O + 2-Oxoglutarate <=> (R)-2-Hydroxybutane-1,2,4-tricarboxylate + CoA (R00271, EC 2.3.3.14). Catalysed by homocitrate synthase NifV: nifV (KP004_09360).
Pyruvate => Oxaloacetate. ATP + Pyruvate + HCO3- <=> ADP + Orthophosphate + Oxaloacetate (R00344, EC 6.4.1.1). Catalysed by pyruvate carboxylase: KP004_17690.
Pyruvate => Acetate. Pyruvate + Ubiquinone + H2O <=> Acetate + Ubiquinol + CO2 (R03145, EC 1.2.5.1). Catalysed by pyruvate dehydrogenase (quinone): KP004_20235.
Acetyl-CoA => Malonyl-CoA. ATP + Acetyl-CoA + HCO3- <=> ADP + Orthophosphate + Malonyl-CoA (R00742, EC 6.4.1.2). Catalysed by acetyl-CoA carboxylase, biotin carboxylase subunit: accC (KP004_12320); acetyl-CoA carboxylase carboxyl transferase subunit alpha: KP004_05125; acetyl-CoA carboxylase carboxyl transferase subunit beta: accD (KP004_03780); acetyl-CoA carboxylase biotin carboxyl carrier protein: accB (KP004_12325).
Acetyl-CoA => alpha-Isopropylmalate. alpha-Isopropylmalate + CoA <=> Acetyl-CoA + 3-Methyl-2-oxobutanoic acid + H2O (R01213, EC 2.3.3.13). Catalysed by 2-isopropylmalate synthase: KP004_07080, cimA (KP004_13720).
Oxaloacetate <=> Phosphoenolpyruvate. ATP + Oxaloacetate <=> ADP + Phosphoenolpyruvate + CO2 (R00341, EC 4.1.1.49). Catalysed by phosphoenolpyruvate carboxykinase (ATP): pckA (KP004_02950).
Phosphoenolpyruvate => Pyruvate. Nucleoside triphosphate + Pyruvate <=> NDP + Phosphoenolpyruvate (R02320, EC 2.7.1.40). Catalysed by pyruvate kinase: pyk.
Oxaloacetate <=> Phosphoenolpyruvate. GTP + Oxaloacetate <=> GDP + Phosphoenolpyruvate + CO2 (R00431, EC 4.1.1.32). Catalysed by phosphoenolpyruvate carboxykinase (GTP): KP004_02955.
Oxaloacetate <=> Phosphoenolpyruvate. ITP + Oxaloacetate <=> IDP + Phosphoenolpyruvate + CO2 (R00726, EC 4.1.1.32). Catalysed by phosphoenolpyruvate carboxykinase (GTP): KP004_02955.
(S)-Malate <=> Fumarate. (S)-Malate <=> Fumarate + H2O (R01082, EC 4.2.1.2). Catalysed by fumarate hydratase, class I: KP004_01875, KP004_15845.
Fumarate => Succinate. Succinate + 2 Ferricytochrome c <=> Fumarate + 2 Ferrocytochrome c (R13137, EC 1.3.2.4). Catalysed by fumarate reductase (cytochrome): KP004_01890, KP004_19445.
(S)-Lactate <=> (R)-Lactate (R01450, EC 5.1.2.1). Catalysed by lactate racemase: larA (KP004_02095).
Ethanol <=> Acetaldehyde. Ethanol + NADP+ <=> Acetaldehyde + NADPH + H+ (R00746, EC 1.1.1.2). Catalysed by alcohol dehydrogenase (NADP+): KP004_01160.
Ethanol <=> Acetaldehyde. Ethanol + NAD+ <=> Acetaldehyde + NADH + H+ (R00754, EC 1.1.1.1). Catalysed by alcohol dehydrogenase: KP004_13290.
(R)-S-Lactoylglutathione => (R)-Lactate. (R)-S-Lactoylglutathione + H2O <=> Glutathione + (R)-Lactate (R01736, EC 3.1.2.6). Catalysed by hydroxyacylglutathione hydrolase: KP004_11820.
(R)-S-Lactoylglutathione <=> Methylglyoxal. (R)-S-Lactoylglutathione <=> Glutathione + Methylglyoxal (R02530, EC 4.4.1.5). Catalysed by lactoylglutathione lyase: KP004_02430.

Other genes on the map
KP004_02525: fumarylacetoacetate hydrolase family protein [K29029; EC 5.3.2.2]

The pathway described above: Pyruvate metabolism - Geomonas oryzisoli
KEGG pathway ger00620
Class: Metabolism > Carbohydrate metabolism

Modules complete in this genome
Phosphate acetyltransferase-acetate kinase pathway, acetyl-CoA => acetate (M00579)
CAM (Crassulacean acid metabolism), dark (M00168)
Pyruvate oxidation, pyruvate => acetyl-CoA (M00307)
CAM (Crassulacean acid metabolism), light (M00169)
